One subsystem of EMBL GEMs Nitrosomonas communis Nm2, a genome-scale metabolic model of Nitrosomonas communis Nm2: 3 reactions and 4 genes.
The model file names no subsystems; reactions are grouped by the subsystem or pathway that their identifiers have in BiGG, VMH, KEGG or MetaCyc, so a group may be only a fragment of its pathway.

reaction | equation | compartment | EC | gene rule | PMID
Acyl-CoA dehydrogenase (butanoyl-CoA) | Crotonoyl-CoA + H+ + NADH → Butanoyl-CoA + NAD+ | cytosol | 1.3.99.2 | WP_046849205.1 | -
Acyl-CoA dehydrogenase (hexanoyl-CoA) | H+ + Trans-Hex-2-enoyl-CoA + NADH → Hexanoyl-CoA (n-C6:0CoA) + NAD+ | cytosol | 1.3.1.44 | WP_046849205.1 or WP_046849249.1 | -
Fatty acid  CoA ligase  tetradecanoate | ATP + CoA + Tetradecanoate (n-C14:0) → AMP + Diphosphate + Tetradecanoyl-CoA (n-C14:0CoA) | cytosol | - | WP_046849588.1 or WP_082110283.1 | -

Subsystem: Fatty Acid Degradation